# RNA biosynthesis > transcriptional regulation > NIN-like  transcription factor superfamily > transcription factor (NLP)

Organism: Vanilla planifolia
Source: MapMan bin assignment (PLAZA 5.0)

Genes assigned to this bin (4):
HPP92_004519 HPP92_004529 HPP92_004528 HPP92_024142

Identifier: 15.5.6.2
Parent bin: RNA biosynthesis > transcriptional regulation > NIN-like  transcription factor superfamily
